Organism: Bradymonas sediminis. Proteins placed by automatic annotation (unreviewed entries).

Other members. Genes: gloA (DN745_10530, A0A2Z4FLA5)

Pathway: methylglyoxal degradation (secondary metabolite metabolism) in Bradymonas sediminis.
